Butanoate metabolism - Huiozyma naganishii
KEGG pathway kng00650
Organism: Huiozyma naganishii (Eukaryotes > Fungi > Ascomycetes > Saccharomycetes)
Derived from the reference map by orthology, which does not show that the pathway is active here.
Class: Metabolism > Carbohydrate metabolism

GABA (gamma-Aminobutyrate) shunt (module M00027, complete in this genome)
Step 1: L-Glutamate => 4-Aminobutanoate. L-Glutamate <=> 4-Aminobutanoate + CO2 (R00261, EC 4.1.1.15). Catalysed by glutamate decarboxylase: KNAG0J00520 (KNAG_0J00520).
Step 2: 4-Aminobutanoate <=> Succinate semialdehyde. 4-Aminobutanoate + 2-Oxoglutarate <=> Succinate semialdehyde + L-Glutamate (R01648, EC 2.6.1.19). Catalysed by 4-aminobutyrate aminotransferase / (S)-3-amino-2-methylpropionate transaminase: KNAG0D03810 (KNAG_0D03810).
Step 3: Succinate semialdehyde => Succinate. Succinate semialdehyde + NAD+ + H2O <=> Succinate + NADH + H+ (R00713, EC 1.2.1.16). Catalysed by succinate-semialdehyde dehydrogenase / glutarate-semialdehyde dehydrogenase: KNAG0J01080 (KNAG_0J01080). Alternatively: Succinate semialdehyde + NADP+ + H2O <=> Succinate + NADPH + H+ (R00714, EC 1.2.1.16, 1.2.1.79). Catalysed by succinate-semialdehyde dehydrogenase / glutarate-semialdehyde dehydrogenase: KNAG0J01080.

Further reactions
  Acetyl-CoA <=> Acetoacetyl-CoA. 2 Acetyl-CoA <=> CoA + Acetoacetyl-CoA (R00238, EC 2.3.1.9). Catalysed by acetyl-CoA C-acetyltransferase: KNAG0A02340 (KNAG_0A02340).
  Acetoacetyl-CoA + Acetyl-CoA => (S)-3-Hydroxy-3-methylglutaryl-CoA. (S)-3-Hydroxy-3-methylglutaryl-CoA + CoA <=> Acetyl-CoA + H2O + Acetoacetyl-CoA (R01978, EC 2.3.3.10). Catalysed by hydroxymethylglutaryl-CoA synthase: KNAG0J00160 (KNAG_0J00160).
  Pyruvate => (S)-2-Acetolactate. (S)-2-Acetolactate + CO2 <=> 2 Pyruvate (R00226, EC 2.2.1.6). Catalysed by acetolactate synthase I/II/III large subunit: KNAG0A06250 (KNAG_0A06250), KNAG0E02360 (KNAG_0E02360); acetolactate synthase I/III small subunit: KNAG0I01210 (KNAG_0I01210).
  (R)-Acetoin <=> (R,R)-Butane-2,3-diol. (R,R)-Butane-2,3-diol + NAD+ <=> (R)-Acetoin + NADH + H+ (R02946, EC 1.1.1.4). Catalysed by (R,R)-butanediol dehydrogenase / meso-butanediol dehydrogenase / diacetyl reductase: KNAG0E04200 (KNAG_0E04200), KNAG0I00120 (KNAG_0I00120), KNAG0K01040 (KNAG_0K01040).
  Diacetyl => (R)-Acetoin. (R)-Acetoin + NAD+ <=> Diacetyl + NADH + H+ (R02855, EC 1.1.1.303). Catalysed by (R,R)-butanediol dehydrogenase / meso-butanediol dehydrogenase / diacetyl reductase: KNAG0E04200, KNAG0I00120, KNAG0K01040.
  meso-2,3-Butanediol <=> (S)-Acetoin. meso-2,3-Butanediol + NAD+ <=> (S)-Acetoin + NADH + H+ (R10504, EC 1.1.1.-). Catalysed by (R,R)-butanediol dehydrogenase / meso-butanediol dehydrogenase / diacetyl reductase: KNAG0E04200, KNAG0I00120, KNAG0K01040.

Modules complete in this genome
  GABA (gamma-Aminobutyrate) shunt (M00027)
